# RNA processing > pre-mRNA splicing > U6-associated LSm accessory ribonucleoprotein complex > component LSm7

Organism: Gossypium hirsutum
Source: MapMan bin assignment (PLAZA 5.0)

Genes assigned to this bin (2):
- Gohir.A08G027400
- Gohir.D08G038100

Identifier: 16.2.3.7
Parent bin: RNA processing > pre-mRNA splicing > U6-associated LSm accessory ribonucleoprotein complex
